Organism: Eutrema salsugineum
Source: PlantRegMap
Method: promoter scan with the factor's binding motif, no further support

Genes with the motif in their promoter (507):
Thhalv10000091m.g, Thhalv10000096m.g, Thhalv10000099m.g, Thhalv10000117m.g, Thhalv10000156m.g, Thhalv10000172m.g, Thhalv10000206m.g, Thhalv10000230m.g, Thhalv10000242m.g, Thhalv10000294m.g, Thhalv10000296m.g, Thhalv10000338m.g, Thhalv10000531m.g, Thhalv10000563m.g, Thhalv10000601m.g, Thhalv10000640m.g, Thhalv10000656m.g, Thhalv10000716m.g, Thhalv10000718m.g, Thhalv10000721m.g, Thhalv10000773m.g, Thhalv10000824m.g, Thhalv10000832m.g, Thhalv10000868m.g, Thhalv10000884m.g,
Thhalv10000936m.g, Thhalv10001126m.g, Thhalv10001133m.g, Thhalv10001137m.g, Thhalv10001242m.g, Thhalv10001352m.g, Thhalv10001418m.g, Thhalv10001442m.g, Thhalv10001486m.g, Thhalv10001527m.g, Thhalv10001534m.g, Thhalv10001590m.g, Thhalv10001599m.g, Thhalv10001659m.g, Thhalv10001676m.g, Thhalv10001762m.g, Thhalv10001787m.g, Thhalv10001807m.g, Thhalv10002059m.g, Thhalv10002076m.g, Thhalv10002107m.g, Thhalv10002143m.g, Thhalv10002181m.g, Thhalv10002330m.g, Thhalv10002363m.g,
Thhalv10002422m.g, Thhalv10002423m.g, Thhalv10002466m.g, Thhalv10002491m.g, Thhalv10002494m.g, Thhalv10002574m.g, Thhalv10002575m.g, Thhalv10002641m.g, Thhalv10002650m.g, Thhalv10002699m.g, Thhalv10002772m.g, Thhalv10002781m.g, Thhalv10002782m.g, Thhalv10002799m.g, Thhalv10002841m.g, Thhalv10002868m.g, Thhalv10002904m.g, Thhalv10002906m.g, Thhalv10002924m.g, Thhalv10002941m.g, Thhalv10003055m.g, Thhalv10003061m.g, Thhalv10003064m.g, Thhalv10003081m.g, Thhalv10003104m.g,
Thhalv10003281m.g, Thhalv10003395m.g, Thhalv10003540m.g, Thhalv10003606m.g, Thhalv10003663m.g, Thhalv10003676m.g, Thhalv10003721m.g, Thhalv10003752m.g, Thhalv10003856m.g, Thhalv10003897m.g, Thhalv10003960m.g, Thhalv10003984m.g, Thhalv10004012m.g, Thhalv10004202m.g, Thhalv10004371m.g, Thhalv10004377m.g, Thhalv10004575m.g, Thhalv10004669m.g, Thhalv10004692m.g, Thhalv10004975m.g, Thhalv10005031m.g, Thhalv10005098m.g, Thhalv10005128m.g, Thhalv10005192m.g, Thhalv10005203m.g,
Thhalv10005491m.g, Thhalv10005550m.g, Thhalv10005554m.g, Thhalv10005563m.g, Thhalv10005670m.g, Thhalv10005719m.g, Thhalv10005815m.g, Thhalv10005823m.g, Thhalv10005834m.g, Thhalv10005934m.g, Thhalv10005968m.g, Thhalv10006001m.g, Thhalv10006026m.g, Thhalv10006046m.g, Thhalv10006076m.g, Thhalv10006084m.g, Thhalv10006096m.g, Thhalv10006104m.g, Thhalv10006182m.g, Thhalv10006257m.g, Thhalv10006262m.g, Thhalv10006318m.g, Thhalv10006319m.g, Thhalv10006348m.g, Thhalv10006418m.g,
Thhalv10006426m.g, Thhalv10006437m.g, Thhalv10006467m.g, Thhalv10006490m.g, Thhalv10006503m.g, Thhalv10006558m.g, Thhalv10006602m.g, Thhalv10006832m.g, Thhalv10006835m.g, Thhalv10006863m.g, Thhalv10007035m.g, Thhalv10007045m.g, Thhalv10007191m.g, Thhalv10007276m.g, Thhalv10007343m.g, Thhalv10007347m.g, Thhalv10007372m.g, Thhalv10007532m.g, Thhalv10007589m.g, Thhalv10007599m.g, Thhalv10007635m.g, Thhalv10007652m.g, Thhalv10007672m.g, Thhalv10007918m.g, Thhalv10008013m.g,
Thhalv10008080m.g, Thhalv10008133m.g, Thhalv10008335m.g, Thhalv10008362m.g, Thhalv10008409m.g, Thhalv10008486m.g, Thhalv10008489m.g, Thhalv10008530m.g, Thhalv10008567m.g, Thhalv10008580m.g, Thhalv10008645m.g, Thhalv10008736m.g, Thhalv10008753m.g, Thhalv10008800m.g, Thhalv10008884m.g, Thhalv10009030m.g, Thhalv10009301m.g, Thhalv10009310m.g, Thhalv10009445m.g, Thhalv10009551m.g, Thhalv10009570m.g, Thhalv10009653m.g, Thhalv10009682m.g, Thhalv10009901m.g, Thhalv10009954m.g,
Thhalv10009982m.g, Thhalv10010225m.g, Thhalv10010271m.g, Thhalv10010279m.g, Thhalv10010399m.g, Thhalv10010448m.g, Thhalv10010645m.g, Thhalv10010651m.g, Thhalv10010657m.g, Thhalv10010794m.g, Thhalv10010796m.g, Thhalv10010970m.g, Thhalv10011065m.g, Thhalv10011143m.g, Thhalv10011150m.g, Thhalv10011183m.g, Thhalv10011252m.g, Thhalv10011262m.g, Thhalv10011302m.g, Thhalv10011342m.g, Thhalv10011484m.g, Thhalv10011584m.g, Thhalv10011703m.g, Thhalv10011811m.g, Thhalv10011856m.g,
Thhalv10011913m.g, Thhalv10011973m.g, Thhalv10012109m.g, Thhalv10012226m.g, Thhalv10012301m.g, Thhalv10012338m.g, Thhalv10012477m.g, Thhalv10012490m.g, Thhalv10012527m.g, Thhalv10012716m.g, Thhalv10012821m.g, Thhalv10012975m.g, Thhalv10013114m.g, Thhalv10013129m.g, Thhalv10013181m.g, Thhalv10013308m.g, Thhalv10013312m.g, Thhalv10013331m.g, Thhalv10013352m.g, Thhalv10013367m.g, Thhalv10013408m.g, Thhalv10013423m.g, Thhalv10013586m.g, Thhalv10013634m.g, Thhalv10013635m.g,
Thhalv10013686m.g, Thhalv10013809m.g, Thhalv10013842m.g, Thhalv10013894m.g, Thhalv10013917m.g, Thhalv10013982m.g, Thhalv10014012m.g, Thhalv10014044m.g, Thhalv10014059m.g, Thhalv10014089m.g, Thhalv10014237m.g, Thhalv10014272m.g, Thhalv10014372m.g, Thhalv10014414m.g, Thhalv10014559m.g, Thhalv10014631m.g, Thhalv10014674m.g, Thhalv10014716m.g, Thhalv10014727m.g, Thhalv10014786m.g, Thhalv10014788m.g, Thhalv10014886m.g, Thhalv10015025m.g, Thhalv10015096m.g, Thhalv10015115m.g,
Thhalv10015136m.g, Thhalv10015162m.g, Thhalv10015193m.g, Thhalv10015216m.g, Thhalv10015311m.g, Thhalv10015370m.g, Thhalv10015399m.g, Thhalv10015439m.g, Thhalv10015476m.g, Thhalv10015495m.g, Thhalv10015532m.g, Thhalv10015658m.g, Thhalv10015661m.g, Thhalv10015817m.g, Thhalv10015861m.g, Thhalv10015890m.g, Thhalv10015958m.g, Thhalv10016017m.g, Thhalv10016227m.g, Thhalv10016228m.g, Thhalv10016263m.g, Thhalv10016290m.g, Thhalv10016330m.g, Thhalv10016338m.g, Thhalv10016377m.g,
Thhalv10016414m.g, Thhalv10016484m.g, Thhalv10016513m.g, Thhalv10016557m.g, Thhalv10016581m.g, Thhalv10016606m.g, Thhalv10016920m.g, Thhalv10016944m.g, Thhalv10017002m.g, Thhalv10017058m.g, Thhalv10017142m.g, Thhalv10017193m.g, Thhalv10017218m.g, Thhalv10017454m.g, Thhalv10017465m.g, Thhalv10017474m.g, Thhalv10017477m.g, Thhalv10017560m.g, Thhalv10017722m.g, Thhalv10017766m.g, Thhalv10017849m.g, Thhalv10017891m.g, Thhalv10018100m.g, Thhalv10018105m.g, Thhalv10018168m.g,
Thhalv10018170m.g, Thhalv10018235m.g, Thhalv10018246m.g, Thhalv10018258m.g, Thhalv10018387m.g, Thhalv10018422m.g, Thhalv10018523m.g, Thhalv10018615m.g, Thhalv10018706m.g, Thhalv10018778m.g, Thhalv10018780m.g, Thhalv10018818m.g, Thhalv10018994m.g, Thhalv10019036m.g, Thhalv10019106m.g, Thhalv10019178m.g, Thhalv10019220m.g, Thhalv10019226m.g, Thhalv10019385m.g, Thhalv10019408m.g, Thhalv10019456m.g, Thhalv10019469m.g, Thhalv10019551m.g, Thhalv10019577m.g, Thhalv10019720m.g,
Thhalv10019786m.g, Thhalv10019796m.g, Thhalv10019943m.g, Thhalv10020032m.g, Thhalv10020099m.g, Thhalv10020207m.g, Thhalv10020211m.g, Thhalv10020220m.g, Thhalv10020475m.g, Thhalv10020628m.g, Thhalv10020667m.g, Thhalv10020669m.g, Thhalv10020700m.g, Thhalv10020706m.g, Thhalv10020743m.g, Thhalv10020750m.g, Thhalv10020751m.g, Thhalv10020844m.g, Thhalv10020872m.g, Thhalv10020996m.g, Thhalv10021046m.g, Thhalv10021068m.g, Thhalv10021081m.g, Thhalv10021227m.g, Thhalv10021293m.g,
Thhalv10021362m.g, Thhalv10021369m.g, Thhalv10021426m.g, Thhalv10021508m.g, Thhalv10021517m.g, Thhalv10021527m.g, Thhalv10021588m.g, Thhalv10021647m.g, Thhalv10021677m.g, Thhalv10021717m.g, Thhalv10021782m.g, Thhalv10021973m.g, Thhalv10021988m.g, Thhalv10021996m.g, Thhalv10022008m.g, Thhalv10022046m.g, Thhalv10022109m.g, Thhalv10022134m.g, Thhalv10022151m.g, Thhalv10022159m.g, Thhalv10022222m.g, Thhalv10022327m.g, Thhalv10022344m.g, Thhalv10022350m.g, Thhalv10022390m.g,
Thhalv10022497m.g, Thhalv10022526m.g, Thhalv10022543m.g, Thhalv10022565m.g, Thhalv10022628m.g, Thhalv10022673m.g, Thhalv10022695m.g, Thhalv10022764m.g, Thhalv10022820m.g, Thhalv10022856m.g, Thhalv10022997m.g, Thhalv10023012m.g, Thhalv10023014m.g, Thhalv10023077m.g, Thhalv10023230m.g, Thhalv10023257m.g, Thhalv10023258m.g, Thhalv10023295m.g, Thhalv10023296m.g, Thhalv10023352m.g, Thhalv10023427m.g, Thhalv10023540m.g, Thhalv10023592m.g, Thhalv10023626m.g, Thhalv10023671m.g,
Thhalv10023789m.g, Thhalv10023826m.g, Thhalv10023932m.g, Thhalv10023934m.g, Thhalv10023958m.g, Thhalv10023973m.g, Thhalv10023974m.g, Thhalv10023996m.g, Thhalv10024021m.g, Thhalv10024080m.g, Thhalv10024117m.g, Thhalv10024140m.g, Thhalv10024142m.g, Thhalv10024315m.g, Thhalv10024439m.g, Thhalv10024484m.g, Thhalv10024566m.g, Thhalv10024637m.g, Thhalv10024669m.g, Thhalv10024721m.g, Thhalv10024752m.g, Thhalv10024786m.g, Thhalv10024871m.g, Thhalv10024906m.g, Thhalv10024919m.g,
Thhalv10024934m.g, Thhalv10024974m.g, Thhalv10024978m.g, Thhalv10024982m.g, Thhalv10025086m.g, Thhalv10025113m.g, Thhalv10025163m.g, Thhalv10025235m.g, Thhalv10025283m.g, Thhalv10025298m.g, Thhalv10025320m.g, Thhalv10025470m.g, Thhalv10025484m.g, Thhalv10025491m.g, Thhalv10025500m.g, Thhalv10025600m.g, Thhalv10025754m.g, Thhalv10025755m.g, Thhalv10025803m.g, Thhalv10025882m.g, Thhalv10026004m.g, Thhalv10026021m.g, Thhalv10026042m.g, Thhalv10026148m.g, Thhalv10026257m.g,
Thhalv10026290m.g, Thhalv10026327m.g, Thhalv10026331m.g, Thhalv10026412m.g, Thhalv10026755m.g, Thhalv10026849m.g, Thhalv10026852m.g, Thhalv10026914m.g, Thhalv10026966m.g, Thhalv10027009m.g, Thhalv10027068m.g, Thhalv10027081m.g, Thhalv10027095m.g, Thhalv10027131m.g, Thhalv10027275m.g, Thhalv10027279m.g, Thhalv10027349m.g, Thhalv10027362m.g, Thhalv10027371m.g, Thhalv10027462m.g, Thhalv10027523m.g, Thhalv10027633m.g, Thhalv10027734m.g, Thhalv10027771m.g, Thhalv10027773m.g,
Thhalv10027804m.g, Thhalv10027870m.g, Thhalv10027905m.g, Thhalv10027956m.g, Thhalv10027981m.g, Thhalv10028032m.g, Thhalv10028046m.g, Thhalv10028060m.g, Thhalv10028100m.g, Thhalv10028145m.g, Thhalv10028277m.g, Thhalv10028300m.g, Thhalv10028316m.g, Thhalv10028323m.g, Thhalv10028485m.g, Thhalv10028491m.g, Thhalv10028507m.g, Thhalv10028538m.g, Thhalv10028617m.g, Thhalv10028667m.g, Thhalv10028759m.g, Thhalv10028762m.g, Thhalv10028823m.g, Thhalv10028848m.g, Thhalv10028869m.g,
Thhalv10028885m.g, Thhalv10029099m.g, Thhalv10029106m.g, Thhalv10029143m.g, Thhalv10029269m.g, Thhalv10029330m.g, Thhalv10029435m.g

Regulon: Thhalv10000331m.g targets
